A KEGG organism pathway
Organism: Planococcus plakortidis (Prokaryotes > Bacteria > Bacilli > Planococcus)
Genes are placed on KEGG's reference pathway by orthology. The organism may not use every step.

## Reactions
5-Oxopentanoate <=> Glutarate. 5-Oxopentanoate + NAD+ + H2O <=> Glutarate + NADH + H+ (R02401, EC 1.2.1.20). Catalysed by succinate-semialdehyde dehydrogenase / glutarate-semialdehyde dehydrogenase: gabD (BBI15_06580).
Acetoacetyl-CoA => Acetyl-CoA. 2 Acetyl-CoA <=> CoA + Acetoacetyl-CoA (R00238, EC 2.3.1.9). Catalysed by acetyl-CoA C-acetyltransferase: BBI15_04950, BBI15_08345.
L-Lysine <=> D-Lysine (R00460, EC 5.1.1.10). Catalysed by amino-acid racemase: BBI15_10410.
[Dihydrolipoyllysine-residue succinyltransferase] S-glutaryldihydrolipoyllysine => Glutaryl-CoA. Glutaryl-CoA + Enzyme N6-(dihydrolipoyl)lysine <=> CoA + [Dihydrolipoyllysine-residue succinyltransferase] S-glutaryldihydrolipoyllysine (R02571, EC 2.3.1.61). Catalysed by 2-oxoglutarate dehydrogenase E2 component (dihydrolipoamide succinyltransferase): BBI15_04275.
Enzyme N6-(dihydrolipoyl)lysine => Enzyme N6-(lipoyl)lysine. Enzyme N6-(dihydrolipoyl)lysine + NAD+ <=> Enzyme N6-(lipoyl)lysine + NADH + H+ (R07618, EC 1.8.1.4). Catalysed by dihydrolipoyl dehydrogenase: BBI15_03485, BBI15_05880, BBI15_10750.
D-Lysine <=> 6-Amino-2-oxohexanoate. D-Lysine + 2-Oxo acid <=> 6-Amino-2-oxohexanoate + D-Amino acid (R02851, EC 2.6.1.21). Catalysed by D-alanine transaminase: BBI15_01975.
4-Trimethylammoniobutanal => 4-Trimethylammoniobutanoate. 4-Trimethylammoniobutanal + NAD+ + H2O <=> 4-Trimethylammoniobutanoate + NADH + H+ (R03283, EC 1.2.1.3). Catalysed by aldehyde dehydrogenase (NAD+): BBI15_00220.

Name of this pathway: Lysine degradation - Planococcus plakortidis
KEGG pathway ppla00310
Class: Metabolism > Amino acid metabolism
